# RNA polymerase - Candidatus Phytoplasma asteris
KEGG pathway pase03020
Organism: Candidatus Phytoplasma asteris (Prokaryotes > Bacteria > Mycoplasmatota > Phytoplasma)
Genes are placed on KEGG's reference pathway by orthology. The organism may not use every step.
Only part of this genome's gene assignments is listed here.
Class: Genetic Information Processing > Transcription

[Genes]
- QN326_04340: DNA-directed RNA polymerase beta' subunit [K03046; EC 2.7.7.6]
